Carbohydrate metabolism > sucrose metabolism > biosynthesis > cytosolic phosphoglucose isomerase
Pisum sativum, MapMan bin assignment (PLAZA 5.0)

Identifier: 3.1.2.4
Parent bin: Carbohydrate metabolism > sucrose metabolism > biosynthesis

Genes assigned to this bin (1):
- Psat1g077120
